O-Antigen repeat unit biosynthesis - Bacillus haikouensis
KEGG pathway bhai00542
Organism: Bacillus haikouensis (Prokaryotes > Bacteria > Bacilli > Bacillus)
Derived from the reference map by orthology, which does not show that the pathway is active here.
Class: Metabolism > Glycan biosynthesis and metabolism

[Genes]
* KJK41_20455: undecaprenyl/decaprenyl-phosphate alpha-N-acetylglucosaminyl 1-phosphate transferase [K02851; EC 2.7.8.33, 2.7.8.35]
